MapMan bin: Chromatin organisation > DNA methylation > RNA-independent DNA methylation > ASI1-AIPP1-EDM2 chromatin silencing regulator complex > component ASI1/IBM2
Species: Avicennia marina
Database: MapMan bin assignment (PLAZA 5.0)
Identifier: 12.5.2.5.1
Parent bin: Chromatin organisation > DNA methylation > RNA-independent DNA methylation > ASI1-AIPP1-EDM2 chromatin silencing regulator complex

Genes assigned to this bin (1):
- MSTRG.25898
